# Carbohydrate metabolism > trehalose metabolism > trehalase

Organism: Zostera marina
Source: MapMan bin assignment (PLAZA 5.0)

Genes assigned to this bin (1):
- Zosma03g09440

Identifier: 3.3.3
Parent bin: Carbohydrate metabolism > trehalose metabolism
